Organism: Punica granatum
Source: MapMan bin assignment (PLAZA 5.0)

Genes assigned to this bin (1):
- PGR031G0575

MapMan bin: Photosynthesis > calvin cycle > phosphoglycerate kinase
Identifier: 1.2.2
Parent bin: Photosynthesis > calvin cycle
